# Protein export - Oryza glaberrima (African rice)
KEGG pathway ogl03060
Organism: Oryza glaberrima (African rice) (Eukaryotes > Plants > Monocots > Grass family)
The steps and any description are KEGG's general ones. This genome's genes are matched to them by orthology.
Class: Genetic Information Processing > Folding, sorting and degradation

Genes
- 127753520: mitochondrial inner membrane protein OXA1-like [K03217]
- 127760512: inner membrane protein PPF-1, chloroplastic-like isoform X1 [K03217]
- 127765445: mitochondrial inner membrane protein OXA1-like [K03217]
- 127768229: ALBINO3-like protein 1, chloroplastic [K03217]
- 127754793: protein translocase subunit SECA2, chloroplastic isoform X1 [K03070; EC 7.4.2.8]
- 127776654: protein translocase subunit SECA1, chloroplastic [K03070; EC 7.4.2.8]
- 127753336: signal recognition particle 54 kDa protein 2 [K03106; EC 3.6.5.4]
- 127754702: signal recognition particle 54 kDa protein, chloroplastic-like [K03106; EC 3.6.5.4]
- 127754703: signal recognition particle 54 kDa protein, chloroplastic-like [K03106; EC 3.6.5.4]
- 127774456: signal recognition particle 54 kDa protein 2-like [K03106; EC 3.6.5.4]
- 127765387: cell division protein FtsY homolog, chloroplastic [K03110]
- 127756424: uncharacterized protein LOC127756424 [K10956]
- 127756971: protein transport protein SEC61 subunit alpha-like [K10956]
- 127758201: uncharacterized protein LOC127758201 [K10956]
- 127768019: uncharacterized protein LOC127768019 [K10956]
- 127768420: uncharacterized protein LOC127768420 [K10956]
- 127782144: preprotein translocase subunit SECY, chloroplastic [K10956]
- 127784113: uncharacterized protein LOC127784113 [K10956]
- 127784114: uncharacterized protein LOC127784114 [K10956]
- 127785197: uncharacterized protein LOC127785197 [K10956]
- 127753778: protein transport protein Sec61 subunit beta-like [K09481]
- 127756644: protein transport protein Sec61 subunit beta-like [K09481]
- 127762921: uncharacterized protein LOC127762921 [K12275]
- 127771015: dnaJ protein ERDJ2 [K09540]
- 127758197: heat shock 70 kDa protein BIP3-like [K09490; EC 5.6.1.10]
- 127758198: uncharacterized protein LOC127758198 [K09490; EC 5.6.1.10]
- 127762376: heat shock 70 kDa protein BIP1 [K09490; EC 5.6.1.10]
- 127765030: heat shock 70 kDa protein BIP2 [K09490; EC 5.6.1.10]
- 127774107: heat shock 70 kDa protein BIP4 [K09490; EC 5.6.1.10]
- 127774206: heat shock 70 kDa protein BIP3 [K09490; EC 5.6.1.10]
- 127774922: heat shock 70 kDa protein BIP4-like [K09490; EC 5.6.1.10]
- 127775246: heat shock 70 kDa protein BIP5-like [K09490; EC 5.6.1.10]
- 127782605: heat shock 70 kDa protein BIP5 [K09490; EC 5.6.1.10]
- 127775398: signal recognition particle 9 kDa protein [K03109]
- 127771705: signal recognition particle 14 kDa protein [K03104]
- 127754134: uncharacterized protein LOC127754134 [K03108]
- 127781328: uncharacterized protein LOC127781328 [K03107]
- 127777986: signal recognition particle 19 kDa protein [K03105]
- 127781736: uncharacterized protein LOC127781736 [K13431]
- 127781269: uncharacterized protein LOC127781269 [K12272]
- 127761176: ATPase GET3B isoform X1 [K01551; EC 7.3.2.7, 7.3.-.-]
- 127784408: ATPase GET3A [K01551; EC 7.3.2.7, 7.3.-.-]
- 127784227: protein GET4 [K23387]
- 127776781: protein GET1 [K22384]
- 127764389: uncharacterized protein LOC127764389 [K27164]
- 127760316: sec-independent protein translocase protein TATC, chloroplastic [K03118]
- 127763306: chloroplast processing peptidase [K03100; EC 3.4.21.89]
- 127766070: probable thylakoidal processing peptidase 2, chloroplastic [K03100; EC 3.4.21.89]
- 127771757: thylakoidal processing peptidase 1, chloroplastic-like isoform X1 [K03100; EC 3.4.21.89]
- 127784320: thylakoidal processing peptidase 1, chloroplastic-like [K03100; EC 3.4.21.89]
- 127758152: signal peptidase complex subunit 1-like [K12946; EC 3.4.-.-]
- 127761532: signal peptidase complex subunit 2-like [K12947; EC 3.4.-.-]
- 127771464: signal peptidase complex subunit 2-like [K12947; EC 3.4.-.-]
- 127760572: signal peptidase complex subunit 3 [K12948; EC 3.4.-.-]
- 127785447: signal peptidase complex subunit 3B-like [K12948; EC 3.4.-.-]
- 127762209: uncharacterized protein LOC127762209 isoform X1 [K13280; EC 3.4.21.89]
- 127772714: uncharacterized protein LOC127772714 [K13280; EC 3.4.21.89]
- 127777998: uncharacterized protein LOC127777998 [K13280; EC 3.4.21.89]
- 127753656: mitochondrial inner membrane protease subunit 1 isoform X1 [K09647; EC 3.4.21.-]
- 127767132: uncharacterized protein LOC127767132 [K09648; EC 3.4.21.-]
- 127770311: uncharacterized protein LOC127770311 [K09648; EC 3.4.21.-]
